Organism: Olpidium bornovanus. Proteins placed by automatic annotation (unreviewed entries).

Other members. Genes: BJ554DRAFT_7776 (A0A8H7ZWC7), BJ554DRAFT_6835 (A0A8H7ZX59)

Pathway: UDP-alpha-D-xylose biosynthesis (nucleotide-sugar biosynthesis) in Olpidium bornovanus.
